Pentose phosphate pathway in Grimontia hollisae CIP 101886

Class: Carbohydrate degradation. Proteins placed by automatic annotation (unreviewed entries).

Sub-pathway: D-ribose 5-phosphate from D-ribulose 5-phosphate (non-oxidative stage)
Step 1 of 1: ribose-5-phosphate isomerase (EC 5.3.1.6). Genes: rpiA (VHA_000668, D0I4K3)
  aldehydo-D-ribose 5-phosphate = D-ribulose 5-phosphate [RHEA:14657]

Sub-pathway: D-glyceraldehyde 3-phosphate and beta-D-fructose 6-phosphate from D-ribose 5-phosphate and D-xylulose 5-phosphate (non-oxidative stage)
Step 2 of 3: transaldolase (EC 2.2.1.2). Genes: tal (VHA_001194, D0I627)
  D-sedoheptulose 7-phosphate + D-glyceraldehyde 3-phosphate = D-erythrose 4-phosphate + beta-D-fructose 6-phosphate [RHEA:17053]

Sub-pathway: D-ribulose 5-phosphate from D-glucose 6-phosphate (oxidative stage)
Step 1 of 3: glucose-6-phosphate dehydrogenase (NADP(+)) (EC 1.1.1.49); glucose-6-phosphate dehydrogenase [NAD(P)(+)] (EC 1.1.1.363). Genes: zwf (VHA_001355, D0I6I8)
  D-glucose 6-phosphate + NADP(+) = 6-phospho-D-glucono-1,5-lactone + NADPH + H(+) [RHEA:15841]
Step 2 of 3: 6-phosphogluconolactonase (EC 3.1.1.31). Genes: pgl (VHA_001356, D0I6I9)
  6-phospho-D-glucono-1,5-lactone + H2O = 6-phospho-D-gluconate + H(+) [RHEA:12556]
Step 3 of 3: phosphogluconate dehydrogenase (NADP(+)-dependent, decarboxylating) (EC 1.1.1.44). Genes: VHA_001357 (D0I6J0)
  6-phospho-D-gluconate + NADP(+) = D-ribulose 5-phosphate + CO2 + NADPH [RHEA:10116]
